One subsystem of EMBL GEMs Marinomonas ushuaiensis DSM 15871, a genome-scale metabolic model of Marinomonas ushuaiensis DSM 15871: 88 reactions and 74 genes.
The model file names no subsystems; reactions are grouped by the subsystem or pathway that their identifiers have in BiGG, VMH, KEGG or MetaCyc, so a group may be only a fragment of its pathway.

reaction | equation | compartment | EC | gene rule | PMID
2-dehydro-D-gluconate reductase (NADH) | H+ + Nicotinamide adenine dinucleotide - reduced + 2-Dehydro-D-gluconate → D-Gluconate + Nicotinamide adenine dinucleotide | cytosol | - | WP_036162747.1 | -
Gluconokinase | ATP + D-Gluconate → 6-Phospho-D-gluconate + ADP + H+ | cytosol | 2.7.1.12 | WP_036158606.1 | -
2-dehydro-D-gluconate reductase (NADPH) | H+ + Nicotinamide adenine dinucleotide phosphate - reduced + 2-Dehydro-D-gluconate → D-Gluconate + Nicotinamide adenine dinucleotide phosphate | cytosol | 1.1.1.215 | WP_036162747.1 | -
2hh24dd hydratase | H2O + 2-Hydroxyhepta-2-4-dienedioate → 2,4-Dihydroxyhept-2-enedioate | cytosol | - | - | -
2,4-dihydroxyhept-2-ene-1,7-dioic acid aldolase | 2,4-Dihydroxyhept-2-enedioate → Pyruvate + Succinic semialdehyde | cytosol | 4.1.2.52 | - | -
Methylisocitrate lyase | Methylisocitrate ⇌ Pyruvate + Succinate | cytosol | 4.1.3.30 | WP_036160691.1 or WP_036162970.1 | -
3-oxoacid CoA-transferase (Succinyl-CoA: 3-methylbutanoate) | Succinyl-CoA + 3-Methylbutanoic acid ⇌ Succinate + Isovaleryl-CoA | cytosol | - | - | -
4-methyl-2-oxopentaoate dehydrogenase (ferredoxin) | 4-Methyl-2-oxopentanoate + Coenzyme A + Ferredoxin (oxidized form 4:2) ⇌ CO2 + H+ + Isovaleryl-CoA + Ferredoxin (reduced form 4:2) | cytosol | - | - | -
Arabinose-5-phosphate isomerase | D-Ribulose 5-phosphate ⇌ D-Arabinose 5-phosphate | cytosol | 5.3.1.13 | WP_084035593.1 | -
N-Acetylneuraminate lyase | N-Acetylneuraminate → N-Acetyl-D-mannosamine + Pyruvate | cytosol | 4.1.3.3 | - | -
Adenosine hydrolase | Adenosine + H2O → Adenine + D-Ribose | cytosol | 3.2.2.8 | WP_036160357.1 | -
Ribokinase | ATP + D-Ribose → ADP + H+ + Alpha-D-Ribose 5-phosphate | cytosol | 2.7.1.15 | WP_036159553.1 or WP_036160355.1 | -
Alcohol dehydrogenase (glycerol) | D-Glyceraldehyde + H+ + Nicotinamide adenine dinucleotide - reduced ⇌ Glycerol + Nicotinamide adenine dinucleotide | cytosol | 1.1.1.72 | WP_036162778.1 or WP_036162803.1 | -
Glycerol kinase | ATP + Glycerol → ADP + Glycerol 3-phosphate + H+ | cytosol | 2.7.1.30 | WP_036162212.1 | -
Glycerol-3-phosphate dehydrogenase (NADP) | Glycerol 3-phosphate + Nicotinamide adenine dinucleotide phosphate ⇌ Dihydroxyacetone phosphate + H+ + Nicotinamide adenine dinucleotide phosphate - reduced | cytosol | 1.1.1.94 | WP_036159908.1 | -
L-fuculose 1-phosphate aldolase | L-Fuculose 1-phosphate ⇌ Dihydroxyacetone phosphate + L-Lactaldehyde | cytosol | 4.1.2.17 | WP_036163536.1 | -
Lactaldehyde dehydrogenase | H2O + L-Lactaldehyde + Nicotinamide adenine dinucleotide → 2 H+ + L-Lactate + Nicotinamide adenine dinucleotide - reduced | cytosol | 1.2.1.22 | WP_036159608.1 or WP_036162778.1 or WP_036163538.1 | -
Alcohol dehydrogenase (butanol) | Nicotinamide adenine dinucleotide + Butanol ⇌ Butanal + H+ + Nicotinamide adenine dinucleotide - reduced | cytosol | 1.1.1, 1.1.1.- | WP_036162803.1 | -
Aldehyde dehydrogenase (butanal, NAD) | Butanal + H2O + Nicotinamide adenine dinucleotide → Butyrate (n-C4:0) + 2 H+ + Nicotinamide adenine dinucleotide - reduced | cytosol | - | WP_036163538.1 | -
Aldehyde dehydrogenase (acetaldehyde, NAD) | Acetaldehyde + H2O + Nicotinamide adenine dinucleotide → Acetate + 2 H+ + Nicotinamide adenine dinucleotide - reduced | cytosol | 1.2.1.5 | WP_036160601.1 or WP_036161019.1 or WP_036163538.1 | -
Aldehyde dehydrogenase (acetaldehyde, NADP) | Acetaldehyde + H2O + Nicotinamide adenine dinucleotide phosphate → Acetate + 2 H+ + Nicotinamide adenine dinucleotide phosphate - reduced | cytosol | 1.2.1.5 | WP_036161019.1 | -
Allantoate amidohydrolase | Allantoate + 2 H+ + 2 H2O → CO2 + 2 Ammonium + (-)-Ureidoglycolate | cytosol | 3.5.3.9 | WP_036158379.1 | -
Altronate hydrolase | D-Altronate → 2-Dehydro-3-deoxy-D-gluconate + H2O | cytosol | 4.2.1.7 | WP_036158319.1 or WP_036162786.1 | -
2-dehydro-3-deoxygluconokinase | 2-Dehydro-3-deoxy-D-gluconate + ATP → 2-Dehydro-3-deoxy-D-gluconate 6-phosphate + ADP + H+ | cytosol | 2.7.1.45 | WP_036162748.1 | -
L-fucose isomerase | D Arabinose ⇌ D-Ribulose | cytosol | 5.3.1.3 | WP_036162725.1 | -
Arginine deiminase | L-Arginine + H2O → L-Citrulline + Ammonium | cytosol | 3.5.3.6 | WP_036159490.1 | -
3,5-cyclic-nucleotide phosphodiesterase | H2O + Cyclic diguanosine monophosphate → H+ + 5-Phosphoguanylyl(3->5)guanosine | cytosol | - | WP_036158269.1 or WP_036161058.1 or WP_036161686.1 or WP_036162721.1 or WP_036162948.1 or WP_051436009.1 or WP_084035523.1 or WP_084035570.1 | -
Cytidine hydrolase | Cytidine + H2O → Cytosine + D-Ribose | cytosol | 3.2.2.8 | WP_036160357.1 or WP_051436100.1 | -
L-fucose isomerase | L-Fucose ⇌ L-fuculose | cytosol | 5.3.1.3 | - | -
L-fuculokinase | ATP + L-fuculose → ADP + L-Fuculose 1-phosphate + H+ | cytosol | 2.7.1.51 | WP_084035552.1 | -
Glycerol-2-phosphate phosphatase | Glycerol 2-phosphate + H2O → Glycerol + Phosphate | cytosol | 3.1.3.19 | WP_036161384.1 | -
Glucosamine-6-phosphate deaminase | D-Glucosamine 6-phosphate + H2O → D-Fructose 6-phosphate + Ammonium | cytosol | 3.5.99.6 | WP_036163384.1 | -
Mannose-6-phosphate isomerase | D-Mannose 6-phosphate ⇌ D-Fructose 6-phosphate | cytosol | 5.3.1.8 | WP_036162319.1 | -
Sorbitol-6-phosphate dehydrogenase | Nicotinamide adenine dinucleotide + D-Sorbitol 6-phosphate ⇌ D-Fructose 6-phosphate + H+ + Nicotinamide adenine dinucleotide - reduced | cytosol | 1.1.1.140 | WP_036159528.1 | -
Galactarate dehydratase | D-Galactarate → 5-Dehydro-4-deoxy-D-glucarate + H2O | cytosol | 4.2.1.42 | WP_036158319.1 | -
5-dehydro-4-deoxyglucarate aldolase | 5-Dehydro-4-deoxy-D-glucarate → 2-Hydroxy-3-oxopropanoate + Pyruvate | cytosol | 4.1.2.20 | - | -
Hydroxypyruvate isomerase | Hydroxypyruvate ⇌ 2-Hydroxy-3-oxopropanoate | cytosol | 5.3.1.22 | WP_036163537.1 | -
Tartronate semialdehyde reductase | 2-Hydroxy-3-oxopropanoate + H+ + Nicotinamide adenine dinucleotide - reduced ⇌ (R)-Glycerate + Nicotinamide adenine dinucleotide | cytosol | 1.1.1.60 | WP_036158249.1 or WP_036159606.1 or WP_036163533.1 | -
Glucuronate isomerase (D-galacturonate) | D-Galacturonate ⇌ D-Tagaturonate | cytosol | 5.3.1.12 | - | -
Tagaturonate reductase | D-Altronate + Nicotinamide adenine dinucleotide ⇌ H+ + Nicotinamide adenine dinucleotide - reduced + D-Tagaturonate | cytosol | 1.1.1.58 | - | -
Hydroxypyruvate reductase (NADH) | H+ + Hydroxypyruvate + Nicotinamide adenine dinucleotide - reduced → (R)-Glycerate + Nicotinamide adenine dinucleotide | cytosol | 1.1.1.81 | WP_036158705.1 or WP_036158944.1 or WP_036159793.1 or WP_036160734.1 or WP_036162747.1 | -
Hydroxypyruvate reductase (NADPH) | H+ + Hydroxypyruvate + Nicotinamide adenine dinucleotide phosphate - reduced → (R)-Glycerate + Nicotinamide adenine dinucleotide phosphate | cytosol | 1.1.1.81 | WP_036158705.1 or WP_036162747.1 | -
Ketoinositol reductase | Myo-Inositol + Nicotinamide adenine dinucleotide phosphate ⇌ H+ + Nicotinamide adenine dinucleotide phosphate - reduced + 2-Inosose | cytosol | - | WP_036161386.1 | -
Mannonate oxidoreductase | D-Mannonate + Nicotinamide adenine dinucleotide ⇌ D-Fructuronate + H+ + Nicotinamide adenine dinucleotide - reduced | cytosol | 1.1.1.57 | WP_036158972.1 or WP_036162328.1 | -
Maltodextrin phosphorylase (maltoheptaose) | Maltoheptaose + Phosphate ⇌ D-Glucose 1-phosphate + Maltohexaose | cytosol | 2.4.1.1 | - | -
Maltodextrin phosphorylase (maltopentaose) | Maltopentaose + Phosphate ⇌ D-Glucose 1-phosphate + Maltotetraose | cytosol | 2.4.1.1 | - | -
Maltodextrin phosphorylase (maltohexaose) | Maltohexaose + Phosphate ⇌ D-Glucose 1-phosphate + Maltopentaose | cytosol | 2.4.1.1 | - | -
Phosphoglucomutase | D-Glucose 1-phosphate ⇌ D-Glucose 6-phosphate | cytosol | 5.4.2.5 | WP_036158839.1 or WP_036159259.1 or WP_036163423.1 | -
Maltodextrin glucosidase (maltotetraose) | H2O + Maltotetraose → D-Glucose + Maltotriose | cytosol | - | - | -
Maltodextrin glucosidase (maltotriose) | H2O + Maltotriose → D-Glucose + Maltose | cytosol | 3.2.1.20 | - | -
Maltose trehalose isomerase | Trehalose ⇌ Maltose | cytosol | 5.4.99.16 | WP_036159642.1 | -
Methylmalonyl-CoA mutase | Succinyl-CoA → (S)-Methylmalonyl-CoA | cytosol | - | WP_051436285.1 | -
Methylmalonyl-CoA decarboxylase | H+ + (S)-Methylmalonyl-CoA → CO2 + Propanoyl-CoA | cytosol | 4.1.1.9 | - | -
2-methylcitrate synthase | H2O + Oxaloacetate + Propanoyl-CoA → 2-Methylcitrate + Coenzyme A + H+ | cytosol | 2.3.3.5 | WP_036162969.1 | -
2-methylcitrate dehydratase | 2-Methylcitrate → Cis-2-Methylaconitate + H2O | cytosol | 4.2.1.79 | WP_036162968.1 | -
2-methylisocitrate dehydratase | Cis-2-Methylaconitate + H2O ⇌ Methylisocitrate | cytosol | 4.2.1.99 | WP_036159305.1 | -
Phosphate acetyltransferase | Phosphate + Propanoyl-CoA → Coenzyme A + Propanoyl phosphate | cytosol | 2.3.1.8 | WP_036160057.1 | -
Propionate kinase | ADP + Propanoyl phosphate ⇌ ATP + Propionate (n-C3:0) | cytosol | 2.7.2.15 | WP_036160055.1 | -
Acetate-CoA ligase (ADP-forming) | ATP + Coenzyme A + Propionate (n-C3:0) → ADP + Phosphate + Propanoyl-CoA | cytosol | 6.2.1.13 | WP_036160750.1 | -
Methylmalonyl-CoA epimerase | (R)-Methylmalonyl-CoA ⇌ (S)-Methylmalonyl-CoA | cytosol | 5.1.99.1 | - | -
Methylmalonyl-CoA mutase | Succinyl-CoA → (R)-Methylmalonyl-CoA | cytosol | 5.4.99.2 | WP_051436285.1 | -
D-mannonate hydrolyase | D-Mannonate → 2-Dehydro-3-deoxy-D-gluconate + H2O | cytosol | 4.2.1.8 | WP_036162329.1 | -
Phenylacetate-CoA ligase | ATP + Coenzyme A + Phenylacetic acid → AMP + Phenylacetyl-CoA + Diphosphate | cytosol | 6.2.1.30 | - | -
Ring 1,2-phenylacetyl-CoA epoxidase (NADPH) | H+ + Nicotinamide adenine dinucleotide phosphate - reduced + O2 + Phenylacetyl-CoA → H2O + Nicotinamide adenine dinucleotide phosphate + Ring 1,2-epoxyphenylacetyl-CoA | cytosol | - | - | -
Ring 1,2-epoxyphenylacetyl-CoA isomerase (oxepin-CoA forming) | Ring 1,2-epoxyphenylacetyl-CoA ⇌ 2-oxepin-2(3H)-ylideneacetyl-CoA | cytosol | - | WP_036162371.1 | -
Oxepin-CoA hydrolase/ 3-oxo-5,6-dehydrosuberyl-CoA semialdehyde dehydrogenase (NADP+) | 2-oxepin-2(3H)-ylideneacetyl-CoA + 2 H2O + Nicotinamide adenine dinucleotide phosphate → 3-oxo-5,6-dehydrosuberyl-CoA + 2 H+ + Nicotinamide adenine dinucleotide phosphate - reduced | cytosol | - | WP_036159835.1 | -
3-oxo-5,6-dehydrosuberyl-CoA thiolase | 3-oxo-5,6-dehydrosuberyl-CoA + Coenzyme A → 2,3-dehydroadipyl-CoA + Acetyl-CoA | cytosol | 2.3.1.223 | WP_036162371.1 and WP_036163365.1 | -
2,3-dehydroadipyl-CoA hydratase | 2,3-dehydroadipyl-CoA + H2O ⇌ (3S)-3-Hydroxyadipyl-CoA | cytosol | 4.2.1.17 | - | -
3-hydroxyadipyl-CoA dehydrogenase (NAD+) | (3S)-3-Hydroxyadipyl-CoA + Nicotinamide adenine dinucleotide ⇌ H+ + Nicotinamide adenine dinucleotide - reduced + 3-Oxoadipyl-CoA | cytosol | 1.1.1.35 | WP_036158692.1 | -
Phosphoglycolate phosphatase | 2-Phosphoglycolate + H2O → Glycolate + Phosphate | cytosol | 3.1.3.18 | WP_036159837.1 or WP_036162076.1 or WP_036163423.1 or WP_051436113.1 | -
Phosphomannomutase | D-Mannose 1-phosphate ⇌ D-Mannose 6-phosphate | cytosol | 5.4.2.8 | WP_036158839.1 | -
Propanediol dehydratase | (S)-Propane-1,2-diol → H2O + Propanal | cytosol | 4.2.1.28 | - | -
Aldehyde dehydrogenase (propanal, NADP) | H2O + Nicotinamide adenine dinucleotide phosphate + Propanal → 2 H+ + Nicotinamide adenine dinucleotide phosphate - reduced + Propionate (n-C3:0) | cytosol | - | WP_036161019.1 | -
Sucrose hydrolyzing enzyme | H2O + Sucrose → D-Fructose + D-Glucose | cytosol | 3.2.1.48 | - | -
Hexokinase (D-fructose:ATP) | ATP + D-Fructose → ADP + D-Fructose 6-phosphate + H+ | cytosol | 2.7.1.4 | WP_036157428.1 | -
Trehalose-phosphatase | H2O + Alpha,alpha'-Trehalose 6-phosphate → Phosphate + Trehalose | cytosol | 3.1.3.12 | WP_036160055.1 | -
UDP-N-acetyl-D-galactosamine pyrophosphohydrolase (periplasm) | H2O + UDP-N-acetyl-D-galactosamine → N-Acetyl-D-galactosamine 1-phosphate + 2 H+ + UMP | periplasm | 3.6.1.45 | WP_036157431.1 | -
UDP-N-acetyl-D-glucosamine pyrophosphohydrolase (periplasm) | H2O + UDP-N-acetyl-D-glucosamine → N-Acetyl-D-glucosamine 1-phosphate + 2 H+ + UMP | periplasm | 3.6.1.45 | WP_036157431.1 | -
UDPglucose 4-epimerase | UDPglucose ⇌ UDPgalactose | cytosol | 5.1.3.2 | WP_036157742.1 or WP_036158866.1 or WP_036158870.1 | -
UDPgalactose pyrophosphohydrolase | H2O + UDPgalactose → Alpha-D-Galactose 1-phosphate + 2 H+ + UMP | periplasm | 3.6.1.45 | WP_036157431.1 | -
UDPglucose pyrophosphohydrolase | H2O + UDPglucose → D-Glucose 1-phosphate + 2 H+ + UMP | periplasm | 3.6.1.9 | WP_036157431.1 | -
UDP-D-glucuronate pyrophosphohydrolase (periplasm) | H2O + UDP-D-glucuronate → D-Glucuronate 1-phosphate + 2 H+ + UMP | periplasm | - | WP_036157431.1 | -
Uridine hydrolase | H2O + Uridine → D-Ribose + Uracil | cytosol | 3.2.2.3 | WP_036160357.1 or WP_051436100.1 | -
Xylose isomerase | D-Xylose ⇌ D-Xylulose | cytosol | 5.3.1.5 | - | -
Xylulokinase | ATP + D-Xylulose → ADP + H+ + D-Xylulose 5-phosphate | cytosol | 2.7.1.17 | WP_036161517.1 | -
L-ribulose-phosphate 4-epimerase | L-Ribulose 5-phosphate ⇌ D-Xylulose 5-phosphate | cytosol | 5.1.3.4 | WP_036158709.1 | -
L-xylulokinase | ATP + L-Xylulose → ADP + H+ + L-Xylulose 5-phosphate | cytosol | 2.7.1.53 | - | -
L-xylulose 5-phosphate 3-epimerase | L-Xylulose 5-phosphate → L-Ribulose 5-phosphate | cytosol | 5.1.3.22 | - | -

Subsystem: Alternate Carbon Metabolism